Solute transport > carrier-mediated transport > MPC pyruvate carrier complex
Oryza alta, MapMan bin assignment (PLAZA 5.0)

Identifier: 24.2.22
Parent bin: Solute transport > carrier-mediated transport
Child terms with annotated genes: Solute transport > carrier-mediated transport > MPC pyruvate carrier complex > component MPC1 (4); Solute transport > carrier-mediated transport > MPC pyruvate carrier complex > component MPC2 (7)

Solute transport > carrier-mediated transport > MPC pyruvate carrier complex > component MPC1 (4):
GWHGAZTO048491, GWHGAZTO051086, GWHGAZTO095045, GWHGAZTO097531

Solute transport > carrier-mediated transport > MPC pyruvate carrier complex > component MPC2 (7):
- GWHGAZTO048080
- GWHGAZTO044499
- GWHGAZTO091149
- GWHGAZTO061918
- GWHGAZTO043614
- GWHGAZTO094652
- GWHGAZTO091991
